A KEGG organism pathway
Organism: Mycoplasmopsis anatis (Prokaryotes > Bacteria > Mycoplasmatota > Mycoplasmopsis)
The steps and any description are KEGG's general ones. This genome's genes are matched to them by orthology.
Only part of this genome's gene assignments is listed here.

[Reactions]
  L-Selenomethionine => Selenomethionyl-tRNA(Met). ATP + L-Selenomethionine + tRNA(Met) <=> AMP + Diphosphate + Selenomethionyl-tRNA(Met) (R04773, EC 6.1.1.10). Catalysed by methionyl-tRNA synthetase: DP067_01670.

The pathway described above: Selenocompound metabolism - Mycoplasmopsis anatis
KEGG pathway mani00450
Class: Metabolism > Metabolism of other amino acids
